Pathway: Lysine degradation - Burkholderia cenocepacia H111
KEGG pathway bceo00310
Organism: Burkholderia cenocepacia H111 (Prokaryotes > Bacteria > Betaproteobacteria > Burkholderia)
Genes are placed on KEGG's reference pathway by orthology. The organism may not use every step.
Class: Metabolism > Amino acid metabolism

## Reactions
* 5-Oxopentanoate <=> Glutarate. 5-Oxopentanoate + NAD+ + H2O <=> Glutarate + NADH + H+ (R02401, EC 1.2.1.20). Catalysed by succinate-semialdehyde dehydrogenase / glutarate-semialdehyde dehydrogenase: I35_5966, gabD (I35_7400), I35_5396, gabD (I35_6459).
* Glutarate => Glutaryl-CoA. Glutarate + Succinyl-CoA <=> Glutaryl-CoA + Succinate (R13035, EC 2.8.3.-). Catalysed by glutaryl-CoA transferase: I35_1313.
* Glutaryl-CoA => Crotonoyl-CoA. Glutaryl-CoA + Electron-transferring flavoprotein <=> Crotonoyl-CoA + Reduced electron-transferring flavoprotein + CO2 (R02488, EC 1.3.8.6). Catalysed by glutaryl-CoA dehydrogenase: I35_0665.
* Crotonoyl-CoA => (S)-3-Hydroxybutanoyl-CoA. (S)-3-Hydroxybutanoyl-CoA <=> Crotonoyl-CoA + H2O (R03026, EC 4.2.1.17). Catalysed by enoyl-CoA hydratase: paaF (I35_0399).
* Acetoacetyl-CoA => Acetyl-CoA. 2 Acetyl-CoA <=> CoA + Acetoacetyl-CoA (R00238, EC 2.3.1.16, 2.3.1.9). Catalysed by acetyl-CoA C-acetyltransferase: I35_1780, I35_5943, I35_7860, I35_5484, I35_5490, I35_1898, I35_2839, bktB (I35_7773).
* L-Lysine <=> D-Lysine (R00460, EC 5.1.1.10). Catalysed by amino-acid racemase: I35_2144.
* D-Lysine <=> 6-Amino-2-oxohexanoate (R13034). Catalysed by D-lysine oxidase: I35_6167, I35_0708.
* Delta1-Piperideine-2-carboxylate => L-Pipecolate. L-Pipecolate + NADP+ <=> Delta1-Piperideine-2-carboxylate + NADPH + H+ (R02203, EC 1.5.1.1, 1.5.1.21). Catalysed by delta1-piperideine-2-carboxylate reductase: I35_5111; 1-piperideine-2-carboxylate/1-pyrroline-2-carboxylate reductase [NAD(P)H]: I35_5339.
* L-2-Aminoadipate 6-semialdehyde <=> L-2-Aminoadipate (R13037). Catalysed by L-aminoadipate-semialdehyde dehydrogenase: I35_6367.
* (R)-2-Hydroxyglutarate <=> 2-Oxoglutarate (R13036, EC 1.1.-.-). Catalysed by (R)-2-hydroxyglutarate dehydrogenase: I35_7055.
* [Dihydrolipoyllysine-residue succinyltransferase] S-glutaryldihydrolipoyllysine => Glutaryl-CoA. Glutaryl-CoA + Enzyme N6-(dihydrolipoyl)lysine <=> CoA + [Dihydrolipoyllysine-residue succinyltransferase] S-glutaryldihydrolipoyllysine (R02571, EC 2.3.1.61). Catalysed by 2-oxoglutarate dehydrogenase E2 component (dihydrolipoamide succinyltransferase): sucB (I35_1414).
* Enzyme N6-(dihydrolipoyl)lysine => Enzyme N6-(lipoyl)lysine. Enzyme N6-(dihydrolipoyl)lysine + NAD+ <=> Enzyme N6-(lipoyl)lysine + NADH + H+ (R07618, EC 1.8.1.4). Catalysed by dihydrolipoyl dehydrogenase: I35_2136, odhL (I35_1415), lpdV (I35_1126).
* D-Lysine <=> 6-Amino-2-oxohexanoate. D-Lysine + 2-Oxo acid <=> 6-Amino-2-oxohexanoate + D-Amino acid (R02851, EC 2.6.1.21). Catalysed by D-alanine transaminase: I35_2960.
* Delta1-Piperideine-2-carboxylate => L-Pipecolate. L-Pipecolate + NAD+ <=> Delta1-Piperideine-2-carboxylate + NADH + H+ (R02201, EC 1.5.1.1). Catalysed by 1-piperideine-2-carboxylate/1-pyrroline-2-carboxylate reductase [NAD(P)H]: I35_5339.
* 4-Trimethylammoniobutanal => 4-Trimethylammoniobutanoate. 4-Trimethylammoniobutanal + NAD+ + H2O <=> 4-Trimethylammoniobutanoate + NADH + H+ (R03283, EC 1.2.1.3). Catalysed by aldehyde dehydrogenase (NAD+): I35_7291, I35_2484, I35_5951, I35_7136, I35_7415, I35_1748.
* 4-Trimethylammoniobutanoate => Carnitine. 4-Trimethylammoniobutanoate + 2-Oxoglutarate + Oxygen <=> Carnitine + Succinate + CO2 (R02397, EC 1.14.11.1). Catalysed by gamma-butyrobetaine dioxygenase: I35_6181.
